Glyoxylate cycle in Microstroma glucosiphilum

Class: Carbohydrate metabolism. Proteins placed by automatic annotation (unreviewed entries).

Sub-pathway: (S)-malate from isocitrate
Step 2 of 2: malate synthase (EC 2.3.3.9). Genes: BCV69DRAFT_280844 (A0A316UDJ2)
  glyoxylate + acetyl-CoA + H2O = (S)-malate + CoA + H(+) [RHEA:18181]
